MapMan bin: Secondary metabolism > terpenoids > carotenoid biosynthesis > xanthophylls > carotenoid hydroxylase activities > carotenoid hydroxylase
Species: Amborella trichopoda
Database: MapMan bin assignment (PLAZA 5.0)
Identifier: 9.1.6.2.1.4
Parent bin: Secondary metabolism > terpenoids > carotenoid biosynthesis > xanthophylls > carotenoid hydroxylase activities

Genes assigned to this bin (2):
- ATR0772G108
- ATR0815G009
